Organism: Homo sapiens

Components:
- E4F1 (Transcription factor E4F1, UniProt Q66K89)
- ABT1 (Activator of basal transcription 1, UniProt Q9ULW3)

hu.MAP: huMAP3_10952.1
Evidence: machine learning method evidence used in automatic assertion (ECO:0008004)

Complex: Predicted complex ABT1-E4F1
Complex Portal accession: CPX-13181